Organism: Quercus suber

Inferred computationally, by protein orthology, from the curated rice pathway; names of forms and residue numbers follow that pathway's proteins.

Steps (the source gives no order; links and order are inferred where one step's product is used by another):

1. GID1 binds GA4
GA4 [cytosol] + gene-CFP56_06373 [cytosol] -> GA-GID1 complex [nucleoplasm]
Where:
  GA4 = gibberellin A4
  GA-GID1 complex = complex of GA4, gene-CFP56_06373
Next: step 3, step 2

2. Transport of GA-GID1 complex to nucleus
GA-GID1 complex -> GA-GID1 complex
Compartment: nucleoplasm
Next: step 3

3. GA-GID1 complex binds SLR1/DELLA like
GA-GID1 complex + gene-CFP56_60528 -> GID1-GA-DELLA complex
Compartment: nucleoplasm
Where:
  GID1-GA-DELLA complex = complex of GA-GID1 complex, gene-CFP56_60528

4. GID1-GA-DELLA/SLR1/GID2 polyubiquitination and degradation
GID1-GA-DELLA/SLR1/ GID2 [nucleoplasm] -> polyubquitination and proteosomal degradation of DELLA/SLR1
Where:
  GID1-GA-DELLA/SLR1/ GID2 = complex of GID1-GA-DELLA complex, Ghost homologue of GID 2 (LOC_Os02g36974)

5. IDD-like-regulated transcription
IDD like -> IDD induced transcription
Compartment: nucleoplasm
Activated by: gene-CFP56_60528
Where:
  IDD like = any of gene-CFP56_10733, gene-CFP56_06246, gene-CFP56_28443, Homologues of IDD like (LOC_Os04g47860), Homologues of IDD like (LOC_Os08g36390)
  Homologues of IDD like (LOC_Os04g47860) = any of gene-CFP56_28065, gene-CFP56_28069
  Homologues of IDD like (LOC_Os08g36390) = any of gene-CFP56_03508, gene-CFP56_10658

6. PIF-like-regulated transcription
gene-CFP56_29228 -> PIF regulated transcription
Compartment: nucleoplasm

7. BZR/BES-regulated transcription
BZR/BES -> BZR regulated transcription
Compartment: nucleoplasm
Negative regulators: gene-CFP56_60528
Where:
  BZR/BES = any of Homologues of BES like (LOC_Os07g39220), gene-CFP56_57520
  Homologues of BES like (LOC_Os07g39220) = any of gene-CFP56_37828, gene-CFP56_35675

Participating genes (13): gene-CFP56_03508, gene-CFP56_06246, gene-CFP56_06373, gene-CFP56_10658, gene-CFP56_10733, gene-CFP56_28065, gene-CFP56_28069, gene-CFP56_28443, gene-CFP56_29228, gene-CFP56_35675, gene-CFP56_37828, gene-CFP56_57520, gene-CFP56_60528

These steps make up the pathway: Gibberellin signaling
Plant Reactome R-QSU-5679411; GO: gibberellin mediated signaling pathway (GO:0010476)

Part of: Hormone signaling, transport, and metabolism